Insulin secretion - Mustela putorius furo (domestic ferret)
KEGG pathway mpuf04911
Organism: Mustela putorius furo (domestic ferret) (Eukaryotes > Animals > Mammals > Carnivora)
Genes are placed on KEGG's reference pathway by orthology. The organism may not use every step.
Class: Organismal Systems > Endocrine system

[Interactions and regulation (reference wiring, genes placed by orthology)]
  ATP inhibits TRPM4 and ABCC8.
  Calcium cation activates CAMK2D group (CAMK2D, CAMK2G, CAMK2A, CAMK2B).
  GCG activates GLP1R.
  GLP1R activates GNAS/106003427 [GNAS].
  GNAS/106003427 [GNAS] activates ADCY1 group (ADCY1, ADCY2, ADCY3, ADCY4, ADCY5, ADCY6, ADCY7, ADCY8, ADCY9).
  ADCY1 group activates 3',5'-Cyclic AMP.
  3',5'-Cyclic AMP activates PRKACA/PRKACB and RAPGEF4.
  PRKACA/PRKACB activates CREB1 group (CREB1, ATF2, ATF4, CREB3L3, CREB3, CREB3L4, CREB3L1, CREB3L2, CREB5, ATF6B, 101694124 [ATF4]), CACNA1C group (CACNA1C, CACNA1D, CACNA1F, CACNA1S), PDX1 and ITPR3.
  PRKACA/PRKACB inhibits ABCC8.
  PDX1 induces expression of INS.
  CREB1 group induces expression of INS.
  RAPGEF4 activates the complex of RIMS2 + PCLO and RYR2.
  RAPGEF4 inhibits ABCC8.
  The complex of RIMS2 + PCLO activates RAB3A.
  GIP activates GPR119.
  GPR119 activates GNAS/106003427 [GNAS].
  ADCYAP1 activates ADCYAP1R1.
  ADCYAP1R1 activates GNAS/106003427 [GNAS] and GNAQ/GNA11.
  GNAQ/GNA11 activates PLCB2 group (PLCB2, PLCB1, PLCB4, PLCB3).
  PLCB2 group activates D-myo-Inositol 1,4,5-trisphosphate and Diacylglycerol.
  D-myo-Inositol 1,4,5-trisphosphate activates ITPR3.
  Diacylglycerol activates PRKCA/PRKCB/PRKCG.
  CCK activates CCKAR.
  CCKAR activates GNAQ/GNA11.
  Acetylcholine activates CHRM3.
  CHRM3 activates GNAQ/GNA11.
  Fatty acid activates FFAR1.
  FFAR1 activates GNAQ/GNA11.

[Genes]
  FXYD2 (101671400): uncharacterized protein LOC101671400 isoform X1 [K01538]
  ATP1A3 (101677161): sodium/potassium-transporting ATPase subunit alpha-3 [K01539; EC 7.2.2.13]
  ATP1A2 (101678357): sodium/potassium-transporting ATPase subunit alpha-2 [K01539; EC 7.2.2.13]
  ATP1A4 (101678857): sodium/potassium-transporting ATPase subunit alpha-4 isoform X1 [K01539; EC 7.2.2.13]
  ATP1A1 (101689482): sodium/potassium-transporting ATPase subunit alpha-1 isoform X2 [K01539; EC 7.2.2.13]
  ATP1B1 (101677205): sodium/potassium-transporting ATPase subunit beta-1 [K01540]
  ATP1B2 (101679289): sodium/potassium-transporting ATPase subunit beta-2 [K01540]
  ATP1B4 (101681278): protein ATP1B4 isoform X1 [K01540]
  ATP1B3 (101693106): sodium/potassium-transporting ATPase subunit beta-3 [K01540]
  PRKCA (101679339): protein kinase C alpha type isoform X1 [K02677; EC 2.7.11.13]
  CHRM3 (101670723): muscarinic acetylcholine receptor M3 [K04131]
  CCKAR (101681283): cholecystokinin receptor type A [K04194]
  FFAR1 (101683988): free fatty acid receptor 1 [K04325]
  PRKACA (101681986): cAMP-dependent protein kinase catalytic subunit alpha isoform X1 [K04345; EC 2.7.11.11]
  PRKACB (101692436): cAMP-dependent protein kinase catalytic subunit beta isoform X1 [K04345; EC 2.7.11.11]
  RAPGEF4 (101683321): Rap guanine nucleotide exchange factor 4 [K04351]
  ATF4 (101680524): cyclic AMP-dependent transcription factor ATF-4 [K04374]
  101694124: cyclic AMP-dependent transcription factor ATF-4 [K04374]
  ATF2 (101690544): cyclic AMP-dependent transcription factor ATF-2 isoform X1 [K04450]
  CAMK2D (101670702): calcium/calmodulin-dependent protein kinase type II subunit delta isoform X1 [K04515; EC 2.7.11.17]
  CAMK2G (101681123): calcium/calmodulin-dependent protein kinase type II subunit gamma isoform X1 [K04515; EC 2.7.11.17]
  CAMK2A (101682911): calcium/calmodulin-dependent protein kinase type II subunit alpha isoform X1 [K04515; EC 2.7.11.17]
  CAMK2B (101684734): calcium/calmodulin-dependent protein kinase type II subunit beta isoform X2 [K04515; EC 2.7.11.17]
  INS (101684928): insulin [K04526]
  STX1A (101682413): syntaxin-1A [K04560]
  GLP1R (101680723): glucagon-like peptide 1 receptor [K04581]
  ADCYAP1R1 (101685827): pituitary adenylate cyclase-activating polypeptide type I receptor [K04587]
  GNAS (101694142): guanine nucleotide-binding protein G(s) subunit alpha [K04632]
  106003427: guanine nucleotide-binding protein G(s) subunit alpha [K04632]
  GNAQ (101674115): guanine nucleotide-binding protein G(q) subunit alpha isoform X1 [K04634]
  GNA11 (101681131): guanine nucleotide-binding protein subunit alpha-11 [K04635]
  CACNA1C (101679746): voltage-dependent L-type calcium channel subunit alpha-1C isoform X10 [K04850]
  CACNA1D (101669870): voltage-dependent L-type calcium channel subunit alpha-1D isoform X1 [K04851]
  CACNA1F (101689134): voltage-dependent L-type calcium channel subunit alpha-1F isoform X1 [K04853]
  CACNA1S (101688476): voltage-dependent L-type calcium channel subunit alpha-1S isoform X1 [K04857]
  KCNMA1 (101692757): potassium large conductance calcium-activated channel subfamily M alpha member 1 [K04936]
  KCNMB1 (101674067): potassium large conductance calcium-activated channel subfamily M beta member 1 [K04937]
  KCNMB2 (101683482): potassium large conductance calcium-activated channel subfamily M beta member 2 [K04938]
  KCNMB3 (101684707): potassium large conductance calcium-activated channel subfamily M beta member 3 [K04939]
  KCNMB4 (101684318): potassium large conductance calcium-activated channel subfamily M beta member 4 [K04941]
  KCNN1 (101683194): potassium intermediate/small conductance calcium-activated channel subfamily N member 1 [K04942]
  KCNN2 (101693473): potassium intermediate/small conductance calcium-activated channel subfamily N member 2 [K04943]
  106003329: potassium intermediate/small conductance calcium-activated channel subfamily N member 3 [K04944]
  KCNN4 (101690510): potassium intermediate/small conductance calcium-activated channel subfamily N member 4 [K04945]
  ITPR3 (101688102): inositol 1,4,5-trisphosphate receptor type 3 [K04960]
  RYR2 (101677570): ryanodine receptor 2 isoform X1 [K04962]
  TRPM4 (101682243): transient receptor potential cation channel subfamily M member 4 [K04979]
  KCNJ11 (101681238): potassium inwardly-rectifying channel subfamily J member 11 [K05004]
  ABCC8 (101681504): ATP-binding cassette sub-family C member 8 isoform X1 [K05032]
  CCK (101693200): cholecystokinin [K05226]
  GIP (101674551): gastric inhibitory polypeptide [K05258]
  GCG (101673535): glucagon [K05259]
  ADCYAP1 (101691542): pituitary adenylate cyclase-activating polypeptide [K05262]
  PLCB2 (101673753): 1-phosphatidylinositol 4,5-bisphosphate phosphodiesterase beta-2 isoform X1 [K05858; EC 3.1.4.11]
  PLCB1 (101678347): 1-phosphatidylinositol 4,5-bisphosphate phosphodiesterase beta-1 isoform X2 [K05858; EC 3.1.4.11]
  PLCB4 (101679345): 1-phosphatidylinositol 4,5-bisphosphate phosphodiesterase beta-4 isoform X1 [K05858; EC 3.1.4.11]
  PLCB3 (101687768): 1-phosphatidylinositol 4,5-bisphosphate phosphodiesterase beta-3 [K05858; EC 3.1.4.11]
  CREB1 (101677618): cyclic AMP-responsive element-binding protein 1 isoform X1 [K05870]
  SLC2A1 (101680003): solute carrier family 2, facilitated glucose transporter member 1 isoform X2 [K07299]
  SLC2A2 (101670937): solute carrier family 2, facilitated glucose transporter member 2 [K07593]
  PDX1 (101686550): insulin promoter factor 1 [K07594]
  RAB3A (101679591): Ras-related protein Rab-3A [K07882]
  ADCY1 (101676834): adenylate cyclase type 1 isoform X1 [K08041; EC 4.6.1.1]
  ADCY2 (101674868): LOW QUALITY PROTEIN: adenylate cyclase type 2 [K08042; EC 4.6.1.1]
  ADCY3 (101671296): adenylate cyclase type 3 isoform X1 [K08043; EC 4.6.1.1]
  ADCY4 (101676211): adenylate cyclase type 4 isoform X1 [K08044; EC 4.6.1.1]
  ADCY5 (101673819): adenylate cyclase type 5 [K08045; EC 4.6.1.1]
  ADCY6 (101676713): adenylate cyclase type 6 [K08046; EC 4.6.1.1]
  ADCY7 (101684190): adenylate cyclase type 7 isoform X1 [K08047; EC 4.6.1.1]
  ADCY8 (101693988): adenylate cyclase type 8 isoform X1 [K08048; EC 4.6.1.1]
  ADCY9 (101680942): adenylate cyclase type 9 [K08049; EC 4.6.1.1]
  GPR119 (101681617): glucose-dependent insulinotropic receptor [K08424]
  CREB5 (101677234): cyclic AMP-responsive element-binding protein 5 [K09047]
  CREB3L3 (101679245): cyclic AMP-responsive element-binding protein 3-like protein 3 isoform X1 [K09048]
  CREB3 (101681981): cyclic AMP-responsive element-binding protein 3 [K09048]
  CREB3L4 (101684712): cyclic AMP-responsive element-binding protein 3-like protein 4 isoform X1 [K09048]
  CREB3L1 (101685244): cyclic AMP-responsive element-binding protein 3-like protein 1 [K09048]
  CREB3L2 (101688320): cyclic AMP-responsive element-binding protein 3-like protein 2 isoform X2 [K09048]
  ATF6B (101688202): cyclic AMP-dependent transcription factor ATF-6 beta [K09049]
  GCK (101680613): glucokinase [K12407; EC 2.7.1.2]
  VAMP2 (101694420): vesicle-associated membrane protein 2 [K13504]
  RIMS2 (101674772): regulating synaptic membrane exocytosis protein 2 [K15297]
  PCLO (101680304): protein piccolo [K16882]
  SNAP25 (101682962): synaptosomal-associated protein 25 [K18211]
  PRKCB (101680372): protein kinase C beta type isoform X1 [K19662; EC 2.7.11.13]
  PRKCG (101671536): protein kinase C gamma type [K19663; EC 2.7.11.13]
